Organism: Paenimyroides viscosum. Proteins placed by automatic annotation (unreviewed entries).

Member: 6-carboxytetrahydropterin synthase (EC 4.1.2.50). Genes: EG242_09165 (A0A3P1B076), EG242_04960 (A0A3P1B467)
  7,8-dihydroneopterin 3'-triphosphate + H2O = 6-carboxy-5,6,7,8-tetrahydropterin + triphosphate + acetaldehyde + 2 H(+) [RHEA:27966]
Member: 7-carboxy-7-deazaguanine synthase (EC 4.3.99.3). Genes: queE (EG242_09955, A0A3P1AXX7)
  6-carboxy-5,6,7,8-tetrahydropterin + H(+) = 7-carboxy-7-carbaguanine + NH4(+) [RHEA:27974]

Pathway: 7-cyano-7-deazaguanine biosynthesis (purine metabolism) in Paenimyroides viscosum.
